Organism: Salipaludibacillus keqinensis. Proteins placed by automatic annotation (unreviewed entries).

Sub-pathway: menaquinol from 1,4-dihydroxy-2-naphthoate
Step 2 of 2: demethylmenaquinone methyltransferase (EC 2.1.1.163). Genes: menG (CR194_02945, A0A323TY96)
  a 2-demethylmenaquinol + S-adenosyl-L-methionine = a menaquinol + S-adenosyl-L-homocysteine + H(+) [RHEA:42640]

Not placed at a step:
Member: futalosine hydrolase (EC 3.2.2.26). Genes: mqnB (CR194_17650, A0A323T8S8)
  futalosine + H2O = dehypoxanthine futalosine + hypoxanthine [RHEA:25904]
Member: aminodeoxyfutalosine synthase (EC 2.5.1.120). Genes: mqnE (CR194_14910, A0A323TH69)
  3-[(1-carboxyvinyl)-oxy]benzoate + S-adenosyl-L-methionine + H2O = 6-amino-6-deoxyfutalosine + hydrogencarbonate + L-methionine + H(+) [RHEA:33075]
Member: cyclic dehypoxanthinyl futalosine synthase (EC 1.21.98.1). Genes: mqnC (CR194_11225, A0A323TFQ3)
  dehypoxanthine futalosine + S-adenosyl-L-methionine = cyclic dehypoxanthinylfutalosinate + 5'-deoxyadenosine + L-methionine + H(+) [RHEA:33083]
Member: 5,8-dihydroxy-2-naphthoate synthase (EC 4.1.99.29). Genes: mqnD (CR194_17655, A0A323T814)
  cyclic dehypoxanthinylfutalosinate = 1,4-dihydroxy-6-naphthoate + dihydroxyacetone [RHEA:33087]
Member: chorismate dehydratase (EC 4.2.1.151). Genes: mqnA (CR194_02960, A0A323TI34)
  chorismate = 3-[(1-carboxyvinyl)-oxy]benzoate + H2O [RHEA:40051]

Pathway: menaquinone biosynthesis (quinol/quinone metabolism) in Salipaludibacillus keqinensis.
